Clusters of the STRING functional association network
Organism: Corchorus olitorius

Mixed, incl. Collagen formation, and TRAM/LAG1/CLN8 homology domain: COLO4_38371, COLO4_36989, COLO4_35378, COLO4_32820, COLO4_32544, COLO4_30944, COLO4_30103, COLO4_29950, COLO4_26755, COLO4_26267, COLO4_26090, COLO4_24236, COLO4_20482, COLO4_20076, COLO4_17265, COLO4_16666, COLO4_15417, COLO4_14093, COLO4_13183, COLO4_11535, COLO4_11534, COLO4_11233, COLO4_08653, COLO4_05794, COLO4_03571, COLO4_00321
Collagen formation, and TRAM/LAG1/CLN8 homology domain: COLO4_38371, COLO4_36989, COLO4_35378, COLO4_32820, COLO4_32544, COLO4_30944, COLO4_26267, COLO4_26090, COLO4_20076, COLO4_17265, COLO4_16666, COLO4_15417, COLO4_14093, COLO4_13183, COLO4_11535, COLO4_11534, COLO4_11233, COLO4_08653, COLO4_03571
Mixed, incl. Collagen formation, and TRAM/LAG1/CLN8 homology domain: COLO4_38371, COLO4_36989, COLO4_32820, COLO4_26267, COLO4_20076, COLO4_15417, COLO4_14093, COLO4_13183, COLO4_11534, COLO4_11233, COLO4_08653, COLO4_03571
Mixed, incl. TRAM/LAG1/CLN8 homology domain, and NLS-bearing protein import into nucleus: COLO4_38371, COLO4_26267, COLO4_20076, COLO4_15417, COLO4_13183, COLO4_08653
Probable calcium-binding protein CML48/49/50, and Calcium-dependent cysteine-type endopeptidase activity: COLO4_29950, COLO4_26755, COLO4_20482, COLO4_05794, COLO4_00321
Mixed, incl. Protein of unknown function DUF2045, and Transcription initiation from RNA polymerase III promoter: COLO4_38602, COLO4_30538, COLO4_28470, COLO4_27564, COLO4_09724
LysM domain receptor kinase CERK1/LYK3-like, and Calcium-dependent protein kinase activity: COLO4_32914, COLO4_25447, COLO4_18515, COLO4_14548, COLO4_06116
Small nuclear ribonucleoprotein complex, and Brr2, N-terminal helicase PWI domain: COLO4_38123, COLO4_37710, COLO4_37254, COLO4_36975, COLO4_34092, COLO4_32309, COLO4_32308, COLO4_31857, COLO4_31859, COLO4_31514, COLO4_31251, COLO4_31110, COLO4_29700, COLO4_29436, COLO4_28635, COLO4_27671, COLO4_27353, COLO4_26893, COLO4_26909, COLO4_26870, COLO4_26864, COLO4_26813, COLO4_25136, COLO4_24488, COLO4_23572, COLO4_23573, COLO4_23332, COLO4_23218, COLO4_23037, COLO4_22865, COLO4_22108, COLO4_20710, COLO4_20702, COLO4_20186, COLO4_19855, COLO4_19677, COLO4_19184, COLO4_18817, COLO4_18725, COLO4_17529, COLO4_14439, COLO4_14420, COLO4_13929, COLO4_13873, COLO4_13405, COLO4_11908, COLO4_11261, COLO4_11167, COLO4_10911, COLO4_10868, COLO4_09676, COLO4_09117, COLO4_09076, COLO4_08630, COLO4_08036, COLO4_07904, COLO4_07382, COLO4_06982, COLO4_05390, COLO4_05221
U2 snRNP, and Matrin/U1-C, C2H2-type zinc finger: COLO4_34092, COLO4_32309, COLO4_32308, COLO4_29700, COLO4_29436, COLO4_28635, COLO4_27671, COLO4_26893, COLO4_26909, COLO4_26870, COLO4_25136, COLO4_24488, COLO4_23332, COLO4_23218, COLO4_22865, COLO4_22108, COLO4_20186, COLO4_19677, COLO4_19184, COLO4_18817, COLO4_14439, COLO4_14420, COLO4_13405, COLO4_11261, COLO4_11167, COLO4_10911, COLO4_09676, COLO4_09117, COLO4_08630, COLO4_08036, COLO4_07382, COLO4_05221
U2 snRNP, and Matrin/U1-C, C2H2-type zinc finger: COLO4_34092, COLO4_32309, COLO4_32308, COLO4_29700, COLO4_29436, COLO4_27671, COLO4_26893, COLO4_26909, COLO4_26870, COLO4_25136, COLO4_24488, COLO4_23332, COLO4_23218, COLO4_22865, COLO4_22108, COLO4_20186, COLO4_19677, COLO4_19184, COLO4_18817, COLO4_14439, COLO4_13405, COLO4_11261, COLO4_10911, COLO4_09676, COLO4_08630, COLO4_07382, COLO4_05221
U2 snRNP, and Matrin/U1-C, C2H2-type zinc finger: COLO4_34092, COLO4_32308, COLO4_29700, COLO4_27671, COLO4_26893, COLO4_26909, COLO4_26870, COLO4_24488, COLO4_23332, COLO4_22865, COLO4_22108, COLO4_20186, COLO4_19677, COLO4_18817, COLO4_13405, COLO4_11261, COLO4_10911, COLO4_08630, COLO4_07382, COLO4_05221
U2 snRNP, and SDE2-like, C-terminal domain: COLO4_32308, COLO4_27671, COLO4_26909, COLO4_26870, COLO4_24488, COLO4_22108, COLO4_18817, COLO4_11261, COLO4_10911, COLO4_07382
Mixed, incl. PHF5-like, and Quinoprotein amine dehydrogenase, beta chain-like: COLO4_26870, COLO4_24488, COLO4_22108, COLO4_10911, COLO4_07382
U4 snRNP, and Sm-like protein Lsm6/SmF: COLO4_29700, COLO4_26893, COLO4_22865, COLO4_19677, COLO4_13405, COLO4_05221
Mixed, incl. PHF5-like, and Splicing factor 3B subunit 1: COLO4_32309, COLO4_29436, COLO4_25136, COLO4_23218, COLO4_19184
pICln-Sm protein complex, and pre-mRNA 5-splice site binding: COLO4_28635, COLO4_14420, COLO4_11167, COLO4_09117, COLO4_08036
U4/U6 x U5 tri-snRNP complex, and pre-mRNA intronic binding: COLO4_38123, COLO4_37710, COLO4_37254, COLO4_36975, COLO4_31857, COLO4_31251, COLO4_26864, COLO4_26813, COLO4_23572, COLO4_23573, COLO4_23037, COLO4_20710, COLO4_20702, COLO4_19855, COLO4_18725, COLO4_17529, COLO4_13929, COLO4_13873, COLO4_11908, COLO4_10868, COLO4_09076, COLO4_07904, COLO4_06982, COLO4_05390
Mixed, incl. U4/U6 x U5 tri-snRNP complex, and Brr2, N-terminal helicase PWI domain: COLO4_38123, COLO4_31251, COLO4_26864, COLO4_26813, COLO4_23037, COLO4_19855, COLO4_18725, COLO4_13873, COLO4_11908, COLO4_07904, COLO4_06982, COLO4_05390
Mixed, incl. Brr2, N-terminal helicase PWI domain, and Dim1 family: COLO4_38123, COLO4_23037, COLO4_19855, COLO4_18725, COLO4_11908
Mixed, incl. SART-1 family, and PRP1 splicing factor, N-terminal: COLO4_31251, COLO4_13873, COLO4_07904, COLO4_06982, COLO4_05390
U4/U6 x U5 tri-snRNP complex, and Brr2, N-terminal helicase PWI domain: COLO4_37710, COLO4_37254, COLO4_36975, COLO4_31857, COLO4_23572, COLO4_20710, COLO4_20702, COLO4_17529, COLO4_13929, COLO4_10868, COLO4_09076
Mixed, incl. Brr2, N-terminal helicase PWI domain, and Dim1 family: COLO4_37254, COLO4_31857, COLO4_20702, COLO4_17529, COLO4_09076
Spliceosomal tri-snRNP complex assembly, and U4 snRNA binding: COLO4_33046, COLO4_32664, COLO4_29060, COLO4_24957, COLO4_21266, COLO4_11940
Mixed, incl. Ethylene-responsive protein kinase Le-CTR1, and Detection of hormone stimulus: COLO4_37059, COLO4_31504, COLO4_29058, COLO4_21575, COLO4_17272, COLO4_16415, COLO4_05279
U6 snRNP, and Sm-like protein Lsm7/SmG: COLO4_37834, LSM5, LSM1, COLO4_23915, LSM4, COLO4_03308
Mixed, incl. Microfibrillar-associated protein 1, and Establishment of spindle orientation: COLO4_34667, COLO4_34668, COLO4_34666, COLO4_32686, COLO4_29543, COLO4_28634, COLO4_27510, COLO4_26800, COLO4_26689, COLO4_24626, COLO4_23021, COLO4_21204, COLO4_18323, COLO4_17202, COLO4_17204, COLO4_11633, COLO4_07356, COLO4_04140
Mixed, incl. Microfibrillar-associated protein 1, and WD40 repeat-containing protein SMU1: COLO4_34667, COLO4_34668, COLO4_32686, COLO4_29543, COLO4_26800, COLO4_24626, COLO4_21204, COLO4_18323, COLO4_17202, COLO4_17204, COLO4_07356
Mixed, incl. WD40 repeat-containing protein SMU1, and PRP38 family: COLO4_32686, COLO4_24626, COLO4_18323, COLO4_17204, COLO4_07356
Mixed, incl. Dihydroorotate dehydrogenase, and Tudor domain: COLO4_34479, COLO4_31118, COLO4_26828, COLO4_24568, COLO4_18962
Mixed, incl. Pre-mRNA-processing factor Prp40, and Splicing factor 1 helix-hairpin domain: COLO4_36971, COLO4_34991, COLO4_32485, COLO4_28463, COLO4_28464, COLO4_25791, COLO4_24322, COLO4_18647, COLO4_15052, COLO4_10571, COLO4_08422
Pre-mRNA-processing factor Prp40, and Luc7-related: COLO4_36971, COLO4_32485, COLO4_28463, COLO4_28464, COLO4_10571, COLO4_08422
Prp19 complex, and Spliceosomal complex: COLO4_37422, COLO4_37421, COLO4_35361, COLO4_34776, COLO4_34758, COLO4_33419, COLO4_32957, COLO4_32624, COLO4_32031, COLO4_31569, COLO4_31121, COLO4_30962, COLO4_30038, COLO4_29671, COLO4_28617, COLO4_28010, COLO4_27868, COLO4_26808, COLO4_26266, COLO4_23215, COLO4_23195, COLO4_22423, COLO4_22130, COLO4_21720, COLO4_20954, COLO4_19950, COLO4_19088, COLO4_18578, COLO4_17354, COLO4_17353, COLO4_15877, COLO4_15958, COLO4_15803, COLO4_15470, COLO4_15345, COLO4_13845, COLO4_12851, COLO4_12820, COLO4_12821, COLO4_12573, COLO4_12167, COLO4_12139, COLO4_11589, COLO4_11575, COLO4_11468, COLO4_10520, COLO4_09698, COLO4_09527, COLO4_09287, COLO4_09079, COLO4_07729, COLO4_07507, COLO4_07530, COLO4_06952, COLO4_06938, COLO4_06925, COLO4_06813, COLO4_03460
Prp19 complex, and Spliceosomal complex: COLO4_37422, COLO4_35361, COLO4_34776, COLO4_34758, COLO4_33419, COLO4_32957, COLO4_32624, COLO4_32031, COLO4_31569, COLO4_30962, COLO4_30038, COLO4_29671, COLO4_28617, COLO4_28010, COLO4_27868, COLO4_26808, COLO4_26266, COLO4_23195, COLO4_22423, COLO4_22130, COLO4_21720, COLO4_19950, COLO4_19088, COLO4_18578, COLO4_17354, COLO4_17353, COLO4_15877, COLO4_15958, COLO4_15803, COLO4_15470, COLO4_15345, COLO4_13845, COLO4_12851, COLO4_12821, COLO4_12573, COLO4_12167, COLO4_11589, COLO4_11575, COLO4_11468, COLO4_10520, COLO4_09698, COLO4_09527, COLO4_09287, COLO4_09079, COLO4_07729, COLO4_07507, COLO4_07530, COLO4_06952, COLO4_06938, COLO4_06925, COLO4_06813, COLO4_03460
Mixed, incl. Prp19 complex, and Spliceosomal conformational changes to generate catalytic conformation: COLO4_37422, COLO4_35361, COLO4_34776, COLO4_34758, COLO4_33419, COLO4_32957, COLO4_32624, COLO4_31569, COLO4_30962, COLO4_30038, COLO4_28617, COLO4_28010, COLO4_26808, COLO4_26266, COLO4_23195, COLO4_22423, COLO4_22130, COLO4_21720, COLO4_19950, COLO4_19088, COLO4_17354, COLO4_17353, COLO4_15877, COLO4_15958, COLO4_15803, COLO4_15470, COLO4_15345, COLO4_13845, COLO4_12851, COLO4_11589, COLO4_11468, COLO4_10520, COLO4_09698, COLO4_09527, COLO4_09287, COLO4_09079, COLO4_07729, COLO4_07507, COLO4_07530, COLO4_06952, COLO4_06938, COLO4_06925, COLO4_06813, COLO4_03460
Mixed, incl. Prp19 complex, and Spliceosomal conformational changes to generate catalytic conformation: COLO4_37422, COLO4_35361, COLO4_34776, COLO4_34758, COLO4_32957, COLO4_32624, COLO4_31569, COLO4_30962, COLO4_30038, COLO4_28617, COLO4_28010, COLO4_26808, COLO4_26266, COLO4_23195, COLO4_22423, COLO4_22130, COLO4_21720, COLO4_19950, COLO4_19088, COLO4_17354, COLO4_17353, COLO4_15877, COLO4_15803, COLO4_15345, COLO4_12851, COLO4_11589, COLO4_11468, COLO4_10520, COLO4_09698, COLO4_09527, COLO4_09287, COLO4_09079, COLO4_07507, COLO4_06938, COLO4_06925, COLO4_06813, COLO4_03460
Mixed, incl. Prp19 complex, and G10 protein: COLO4_37422, COLO4_35361, COLO4_34776, COLO4_34758, COLO4_32624, COLO4_31569, COLO4_30962, COLO4_30038, COLO4_28617, COLO4_28010, COLO4_26266, COLO4_22423, COLO4_22130, COLO4_21720, COLO4_19950, COLO4_19088, COLO4_17354, COLO4_17353, COLO4_15877, COLO4_15345, COLO4_12851, COLO4_11589, COLO4_10520, COLO4_09698, COLO4_09287, COLO4_07507, COLO4_06925, COLO4_06813, COLO4_03460
Mixed, incl. Prp19 complex, and G10 protein: COLO4_35361, COLO4_34776, COLO4_32624, COLO4_31569, COLO4_30962, COLO4_28010, COLO4_26266, COLO4_22423, COLO4_22130, COLO4_21720, COLO4_19088, COLO4_17354, COLO4_17353, COLO4_15877, COLO4_15345, COLO4_12851, COLO4_09698, COLO4_09287, COLO4_07507, COLO4_06925, COLO4_06813, COLO4_03460
Mixed, incl. Prp19 complex, and Splicing factor Yju2: COLO4_32624, COLO4_31569, COLO4_26266, COLO4_22423, COLO4_22130, COLO4_17354, COLO4_15877, COLO4_15345, COLO4_12851, COLO4_09287, COLO4_06925, COLO4_06813
U2-type catalytic step 2 spliceosome, and Pre-mRNA-splicing factor Isy1 superfamily: COLO4_32624, COLO4_31569, COLO4_26266, COLO4_22423, COLO4_17354, COLO4_06813
Mixed, incl. Pre-mRNA-splicing factor SLU7, and mRNA splicing factor Cwf21 domain: COLO4_22130, COLO4_15877, COLO4_12851, COLO4_09287, COLO4_06925
